Transport in unclassified Ruminococcus (metagenomic species pangenome msp_1271)
Subsystem of Gut microbiome atlas model msp_1271, a genome-scale metabolic model of unclassified Ruminococcus (metagenomic species pangenome msp_1271). It holds 131 reactions.
The model file names no subsystems; reactions are grouped by the subsystem or pathway that their identifiers have in BiGG, VMH, KEGG or MetaCyc, so a group may be only a fragment of its pathway.

reaction | equation | compartment | EC | gene rule | PMID
t_Cl | Cl- [boundary] ⇌ Cl- [cytosol] | several | - | - | -
t_Sulfate | Sulfate [boundary] ⇌ Sulfate [cytosol] | several | - | - | -
t_Cu2+ | Cu2+ [boundary] ⇌ Cu2+ [cytosol] | several | - | - | -
t_Mg | Mg [boundary] ⇌ Mg [cytosol] | several | - | - | -
t_Ca2+ | Ca2+ [boundary] ⇌ Ca2+ [cytosol] | several | - | - | -
t_NH3 | NH3 [boundary] ⇌ NH3 [cytosol] | several | - | - | -
t_H2O | H2O [boundary] ⇌ H2O [cytosol] | several | - | - | -
t_Biomass | Biomass [boundary] ⇌ Biomass [cytosol] | several | - | - | -
t_Ethanol | Ethanol [boundary] ⇌ Ethanol [cytosol] | several | - | - | -
t_Formate | Formate [boundary] ⇌ Formate [cytosol] | several | - | - | -
t_H2 | H2 [boundary] ⇌ H2 [cytosol] | several | - | - | -
t_Phosphate | Phosphate [boundary] ⇌ Phosphate [cytosol] | several | - | - | -
t_Propionate | Propionate [boundary] ⇌ Propionate [cytosol] | several | - | - | -
t_O2 | O2 [boundary] ⇌ O2 [cytosol] | several | - | - | -
t_D-Glucose | D-Glucose [boundary] ⇌ D-Glucose [cytosol] | several | - | - | -
t_CO2 | CO2 [boundary] ⇌ CO2 [cytosol] | several | - | - | -
t_Acetate | Acetate [boundary] ⇌ Acetate [cytosol] | several | - | - | -
t_Succinate | Succinate [boundary] ⇌ Succinate [cytosol] | several | - | - | -
t_H2S | H2S [boundary] ⇌ H2S [cytosol] | several | - | - | -
t_Fe2 | Fe2+ [boundary] ⇌ Fe2+ [cytosol] | several | - | - | -
t_fe3 | fe3 [boundary] ⇌ fe3 [cytosol] | several | - | - | -
t_Acetaldehyde | Acetaldehyde [boundary] ⇌ Acetaldehyde [cytosol] | several | - | - | -
t_Adenosine | Adenosine [boundary] ⇌ Adenosine [cytosol] | several | - | - | -
t_AMP | AMP [boundary] ⇌ AMP [cytosol] | several | - | - | -
t_Amylotriose | Amylotriose [boundary] ⇌ Amylotriose [cytosol] | several | - | - | -
t_BIOT | BIOT [boundary] ⇌ BIOT [cytosol] | several | - | - | -
t_Choline | Choline [boundary] ⇌ Choline [cytosol] | several | - | - | -
t_Cytidine | Cytidine [boundary] ⇌ Cytidine [cytosol] | several | - | - | -
t_Cytosine | Cytosine [boundary] ⇌ Cytosine [cytosol] | several | - | - | -
t_DAlanine | D-Alanine [boundary] ⇌ D-Alanine [cytosol] | several | - | - | -
t_Deoxyadenosine | Deoxyadenosine [boundary] ⇌ Deoxyadenosine [cytosol] | several | - | - | -
t_Deoxyguanosine | Deoxyguanosine [boundary] ⇌ Deoxyguanosine [cytosol] | several | - | - | -
t_Deoxyinosine | Deoxyinosine [boundary] ⇌ Deoxyinosine [cytosol] | several | - | - | -
t_Deoxyuridine | Deoxyuridine [boundary] ⇌ Deoxyuridine [cytosol] | several | - | - | -
t_DRibose | D-Ribose [boundary] ⇌ D-Ribose [cytosol] | several | - | - | -
t_Glycerol | Glycerol [boundary] ⇌ Glycerol [cytosol] | several | - | - | -
t_GSH | GSH [boundary] ⇌ GSH [cytosol] | several | - | - | -
t_Guanine | Guanine [boundary] ⇌ Guanine [cytosol] | several | - | - | -
t_H2S2O3 | H2S2O3 [boundary] ⇌ H2S2O3 [cytosol] | several | - | - | -
t_Heme | Heme [boundary] ⇌ Heme [cytosol] | several | - | - | -
t_Homocysteine | Homocysteine [boundary] ⇌ Homocysteine [cytosol] | several | - | - | -
t_HYXN | HYXN [boundary] ⇌ HYXN [cytosol] | several | - | - | -
t_Inosine | Inosine [boundary] ⇌ Inosine [cytosol] | several | - | - | -
t_LACT | LACT [boundary] ⇌ LACT [cytosol] | several | - | - | -
t_LAlanine | L-Alanine [boundary] ⇌ L-Alanine [cytosol] | several | - | - | -
t_LArginine | L-Arginine [boundary] ⇌ L-Arginine [cytosol] | several | - | - | -
t_LAsparagine | L-Asparagine [boundary] ⇌ L-Asparagine [cytosol] | several | - | - | -
t_LAspartate | L-Aspartate [boundary] ⇌ L-Aspartate [cytosol] | several | - | - | -
t_LCysteine | L-Cysteine [boundary] ⇌ L-Cysteine [cytosol] | several | - | - | -
t_LGlutamate | L-Glutamate [boundary] ⇌ L-Glutamate [cytosol] | several | - | - | -
t_LGlutamine | L-Glutamine [boundary] ⇌ L-Glutamine [cytosol] | several | - | - | -
t_LHistidine | L-Histidine [boundary] ⇌ L-Histidine [cytosol] | several | - | - | -
t_LIsoleucine | L-Isoleucine [boundary] ⇌ L-Isoleucine [cytosol] | several | - | - | -
t_LLeucine | L-Leucine [boundary] ⇌ L-Leucine [cytosol] | several | - | - | -
t_LLysine | L-Lysine [boundary] ⇌ L-Lysine [cytosol] | several | - | - | -
t_LMethionine | L-Methionine [boundary] ⇌ L-Methionine [cytosol] | several | - | - | -
t_LPhenylalanine | L-Phenylalanine [boundary] ⇌ L-Phenylalanine [cytosol] | several | - | - | -
t_LThreonine | L-Threonine [boundary] ⇌ L-Threonine [cytosol] | several | - | - | -
t_LTryptophan | L-Tryptophan [boundary] ⇌ L-Tryptophan [cytosol] | several | - | - | -
t_LTyrosine | L-Tyrosine [boundary] ⇌ L-Tyrosine [cytosol] | several | - | - | -
t_LValine | L-Valine [boundary] ⇌ L-Valine [cytosol] | several | - | - | -
t_Maltose | Maltose [boundary] ⇌ Maltose [cytosol] | several | - | - | -
t_Niacin | Niacin [boundary] ⇌ Niacin [cytosol] | several | - | - | -
t_Ornithine | Ornithine [boundary] ⇌ Ornithine [cytosol] | several | - | - | -
t_PPi | PPi [boundary] ⇌ PPi [cytosol] | several | - | - | -
t_XAN | XAN [boundary] ⇌ XAN [cytosol] | several | - | - | -
t_5Deoxyadenosine | 5'-Deoxyadenosine [boundary] ⇌ 5'-Deoxyadenosine [cytosol] | several | - | - | -
t_Acetoacetate | Acetoacetate [boundary] ⇌ Acetoacetate [cytosol] | several | - | - | -
t_Citrate | Citrate [boundary] ⇌ Citrate [cytosol] | several | - | - | -
t_CysGly | Cys-Gly [boundary] ⇌ Cys-Gly [cytosol] | several | - | - | -
t_Glycine | Glycine [boundary] ⇌ Glycine [cytosol] | several | - | - | -
t_Glycolaldehyde | Glycolaldehyde [boundary] ⇌ Glycolaldehyde [cytosol] | several | - | - | -
t_LProline | L-Proline [boundary] ⇌ L-Proline [cytosol] | several | - | - | -
t_Maltohexaose | Maltohexaose [boundary] ⇌ Maltohexaose [cytosol] | several | - | - | -
t_Methanol | Methanol [boundary] ⇌ Methanol [cytosol] | several | - | - | -
t_Putrescine | Putrescine [boundary] ⇌ Putrescine [cytosol] | several | - | - | -
t_Pyridoxal | Pyridoxal [boundary] ⇌ Pyridoxal [cytosol] | several | - | - | -
t_Riboflavin | Riboflavin [boundary] ⇌ Riboflavin [cytosol] | several | - | - | -
t_Spermidine | Spermidine [boundary] ⇌ Spermidine [cytosol] | several | - | - | -
t_Sucrose | Sucrose [boundary] ⇌ Sucrose [cytosol] | several | - | - | -
t_Thiamin | Thiamin [boundary] ⇌ Thiamin [cytosol] | several | - | - | -
t_Thymidine | Thymidine [boundary] ⇌ Thymidine [cytosol] | several | - | - | -
t_TRHL | TRHL [boundary] ⇌ TRHL [cytosol] | several | - | - | -
t_Uracil | Uracil [boundary] ⇌ Uracil [cytosol] | several | - | - | -
t_Uridine | Uridine [boundary] ⇌ Uridine [cytosol] | several | - | - | -
t_Mn2+ | Mn2+ [boundary] ⇌ Mn2+ [cytosol] | several | - | - | -
t_Fumarate | Fumarate [boundary] ⇌ Fumarate [cytosol] | several | - | - | -
t_Adenine | Adenine [boundary] ⇌ Adenine [cytosol] | several | - | - | -
t_Nicotinamide | Nicotinamide [boundary] ⇌ Nicotinamide [cytosol] | several | - | - | -
t_Co2+ | Co2+ [boundary] ⇌ Co2+ [cytosol] | several | - | - | -
t_D-Glutamate | D-Glutamate [boundary] ⇌ D-Glutamate [cytosol] | several | - | - | -
t_Chorismate | Chorismate [boundary] ⇌ Chorismate [cytosol] | several | - | - | -
t_Folate | Folate [boundary] ⇌ Folate [cytosol] | several | - | - | -
t_Siroheme | Siroheme [boundary] ⇌ Siroheme [cytosol] | several | - | - | -
t_Menaquinone 7 | Menaquinone 7 [boundary] ⇌ Menaquinone 7 [cytosol] | several | - | - | -
NADH dehydrogenase (menaquinone-7 & 4 protons) | NADH [cytosol] + 5 H+ [cytosol] + Menaquinone 7 [cytosol] → NAD [cytosol] + mql7 [cytosol] + 4 H+ [extracellularC] | several | 1.6.5.3 | - | -
NADH dehydrogenase (Menaquinone 7 & 2 protons) | NADH [cytosol] + 3 H+ [cytosol] + Menaquinone 7 [cytosol] → NAD [cytosol] + mql7 [cytosol] + 2 H+ [extracellularC] | several | - | - | -
t_2-Demethylmenaquinone 8 | 2-Demethylmenaquinone 8 [boundary] ⇌ 2-Demethylmenaquinone 8 [cytosol] | several | - | - | -
NADH dehydrogenase (demethylmenaquinone-8 & 3 protons) (periplasm) | NADH [cytosol] + 2-Demethylmenaquinone 8 [cytosol] + H+ [extracellularC] → NAD [cytosol] + 2-Demethylmenaquinol 8 [cytosol] | several | 1.6.5.3 | - | -
NADH dehydrogenase (demethylmenaquinone-8 & 2.8 protons) | NADH [cytosol] + 3.8 H+ [cytosol] + 2-Demethylmenaquinone 8 [cytosol] → NAD [cytosol] + 2-Demethylmenaquinol 8 [cytosol] + 2.8 H+ [extracellularC] | several | 1.6.5.3 | - | -
t_Menaquinone 8 | Menaquinone 8 [boundary] ⇌ Menaquinone 8 [cytosol] | several | - | - | -
NADH dehydrogenase (menaquinone-8 & 3 protons) (periplasm) | NADH [cytosol] + 4 H+ [cytosol] + Menaquinone 8 [cytosol] → NAD [cytosol] + Menaquinol 8 [cytosol] + 3 H+ [extracellularC] | several | 1.6.5.3 | - | -
NADH dehydrogenase (menaquinone-8 & 2 protons) | NADH [cytosol] + 3 H+ [cytosol] + Menaquinone 8 [cytosol] → NAD [cytosol] + Menaquinol 8 [cytosol] + 2 H+ [extracellularC] | several | 1.6.5.3 | - | -
t_Ubiquinone-8 | Ubiquinone-8 [boundary] ⇌ Ubiquinone-8 [cytosol] | several | - | - | -
t_2-Oxobutyrate | 2-Oxobutyrate [boundary] ⇌ 2-Oxobutyrate [cytosol] | several | - | - | -
t_3MOP | 3MOP [boundary] ⇌ 3MOP [cytosol] | several | - | - | -
t_Glycerol-3-phosphate | Glycerol-3-phosphate [boundary] ⇌ Glycerol-3-phosphate [cytosol] | several | - | - | -
t_H+ | H+ [boundary] ⇌ H+ [cytosol] | several | - | - | -
t_indol | indol [boundary] ⇌ indol [cytosol] | several | - | - | -
t_Nicotinamide ribonucleotide | Nicotinamide ribonucleotide [boundary] ⇌ Nicotinamide ribonucleotide [cytosol] | several | - | - | -
t_PAN | PAN [boundary] ⇌ PAN [cytosol] | several | - | - | -
t_Pyridoxal phosphate | Pyridoxal phosphate [boundary] ⇌ Pyridoxal phosphate [cytosol] | several | - | - | -
t_Zn2+ | Zn2+ [boundary] ⇌ Zn2+ [cytosol] | several | - | - | -
t_meso-2,6-Diaminopimelate | meso-2,6-Diaminopimelate [boundary] ⇌ meso-2,6-Diaminopimelate [cytosol] | several | - | - | -
t_L-Serine | L-Serine [boundary] ⇌ L-Serine [cytosol] | several | - | - | -
t_D-Fructose | D-Fructose [boundary] ⇌ D-Fructose [cytosol] | several | - | - | -
t_beta D-Galactose | beta D-Galactose [boundary] ⇌ beta D-Galactose [cytosol] | several | - | - | -
t_L-Fucose | L-Fucose [boundary] ⇌ L-Fucose [cytosol] | several | - | - | -
t_Starch | Starch [boundary] ⇌ Starch [cytosol] | several | - | - | -
t_octanoate | octanoate [boundary] ⇌ octanoate [cytosol] | several | - | - | -
t_Melibiose | Melibiose [boundary] ⇌ Melibiose [cytosol] | several | - | - | -
t_Amylose | Amylose [boundary] ⇌ Amylose [cytosol] | several | - | - | -
t_Raffinose_Melitose | Melitose [boundary] ⇌ Melitose [cytosol] | several | - | - | -
t_Isovaleric_acid | Isovaleric acid [boundary] ⇌ Isovaleric acid [cytosol] | several | - | - | -
t_H2O2 | H2O2 [boundary] ⇌ H2O2 [cytosol] | several | - | - | -
NADH dehydrogenase (ubiquinone-8 & 3 protons) (periplasm) | NADH [cytosol] + 4 H+ [cytosol] + Ubiquinone-8 [cytosol] → NAD [cytosol] + Ubiquinol-8 [cytosol] + 3 H+ [extracellularC] | several | 1.6.5.3 | - | -
NADH:ubiquinone oxidoreductase | QH2 [cytosol] → Q [cytosol] + 2 H+ [extracellularC] | several | 1.6.5.3, 1.6.99.3 | - | -
NADH dehydrogenase (ubiquinone-8 & 4 protons) | NADH [cytosol] + 5 H+ [cytosol] + Ubiquinone-8 [cytosol] → NAD [cytosol] + Ubiquinol-8 [cytosol] + 4 H+ [extracellularC] | several | 1.6.5.3 | - | -
NADH dehydrogenase (methylmenaquinone-7 & 4 protons) | NADH [cytosol] + 5 H+ [cytosol] + methylmenaquinone 7 [cytosol] → NAD [cytosol] + methymenaquinol 7 [cytosol] + 4 H+ [extracellularC] | several | 1.6.5.3 | - | -
NADH dehydrogenase (ubiquinone-8 & 3.5 protons) | NADH [cytosol] + 4.5 H+ [cytosol] + Ubiquinone-8 [cytosol] → NAD [cytosol] + Ubiquinol-8 [cytosol] + 3.5 H+ [extracellularC] | several | 1.6.5.3 | - | -
t_Sulfite | Sulfite [boundary] ⇌ Sulfite [cytosol] | several | - | - | -